Pathway: Arginine and proline metabolism - Shewanella rhizosphaerae
KEGG pathway srhs00330
Organism: Shewanella rhizosphaerae (Prokaryotes > Bacteria > other Gammaproteobacteria > Shewanella)
Projected from a reference pathway through KEGG orthologs, so not all of it need apply to this organism.
Class: Metabolism > Amino acid metabolism

[Polyamine biosynthesis, arginine => agmatine => putrescine => spermidine (module M00133, complete in this genome)]
1. L-Arginine => Agmatine. L-Arginine <=> Agmatine + CO2 (R00566, EC 4.1.1.19). Catalysed by arginine decarboxylase: speA (K0I63_08295).
2. Agmatine => Putrescine. Agmatine + H2O <=> Putrescine + Urea (R01157, EC 3.5.3.11). Catalysed by agmatinase: speB (K0I63_08305).
3. New starting compound: S-Adenosyl-L-methionine => S-Adenosylmethioninamine. S-Adenosyl-L-methionine + H+ <=> S-Adenosylmethioninamine + CO2 (R00178, EC 4.1.1.50). Catalysed by S-adenosylmethionine decarboxylase: K0I63_08300.
4. S-Adenosylmethioninamine + Putrescine => Spermidine. S-Adenosylmethioninamine + Putrescine <=> 5'-Methylthioadenosine + Spermidine (R01920, EC 2.5.1.16). Catalysed by spermidine synthase: K0I63_03205.

[Proline biosynthesis, glutamate => proline (module M00015, complete in this genome)]
1. L-Glutamate => L-Glutamyl 5-phosphate. ATP + L-Glutamate <=> ADP + L-Glutamyl 5-phosphate (R00239, EC 2.7.2.11). Catalysed by glutamate 5-kinase: proB (K0I63_14735), proB (K0I63_15655).
2. L-Glutamyl 5-phosphate => L-Glutamate 5-semialdehyde. L-Glutamate 5-semialdehyde + Orthophosphate + NADP+ <=> L-Glutamyl 5-phosphate + NADPH + H+ (R03313, EC 1.2.1.41). Catalysed by glutamate-5-semialdehyde dehydrogenase: K0I63_14730, K0I63_15660.
3. L-Glutamate 5-semialdehyde <=> (S)-1-Pyrroline-5-carboxylate. L-Glutamate 5-semialdehyde <=> (S)-1-Pyrroline-5-carboxylate + H2O (R03314). Non-enzymatic.
4. (S)-1-Pyrroline-5-carboxylate <=> L-Proline. L-Proline + NADP+ <=> (S)-1-Pyrroline-5-carboxylate + NADPH + H+ (R01251, EC 1.5.1.2). Catalysed by pyrroline-5-carboxylate reductase: proC (K0I63_05760), proC (K0I63_15665).

[Proline degradation, proline => glutamate (module M00970, complete in this genome)]
1. L-Proline => (S)-1-Pyrroline-5-carboxylate. L-Proline + Quinone <=> (S)-1-Pyrroline-5-carboxylate + Hydroquinone (R01253, EC 1.5.5.2). Catalysed by RHH-type transcriptional regulator, proline utilization regulon repressor / proline dehydrogenase / delta 1-pyrroline-5-carboxylate dehydrogenase: putA (K0I63_03155).
2. (S)-1-Pyrroline-5-carboxylate <=> L-Glutamate 5-semialdehyde. L-Glutamate 5-semialdehyde <=> (S)-1-Pyrroline-5-carboxylate + H2O (R03314). Non-enzymatic.
3. L-Glutamate 5-semialdehyde => L-Glutamate. L-Glutamate 5-semialdehyde + NADP+ + H2O <=> L-Glutamate + NADPH + H+ (R13148, EC 1.2.1.88). Catalysed by RHH-type transcriptional regulator, proline utilization regulon repressor / proline dehydrogenase / delta 1-pyrroline-5-carboxylate dehydrogenase: putA.

[Arginine succinyltransferase pathway, arginine => glutamate (module M00879, partly present)]
1. L-Arginine => N2-Succinyl-L-arginine. Succinyl-CoA + L-Arginine <=> CoA + N2-Succinyl-L-arginine (R00832, EC 2.3.1.109). Catalysed by arginine N-succinyltransferase: astA (K0I63_02960).
2. N2-Succinyl-L-arginine => N2-Succinyl-L-ornithine. N2-Succinyl-L-arginine + 2 H2O <=> N2-Succinyl-L-ornithine + CO2 + 2 Ammonia (R04189, EC 3.5.3.23). Catalysed by succinylarginine dihydrolase: astB (K0I63_11525).
3. N2-Succinyl-L-ornithine => N-Succinyl-L-glutamate 5-semialdehyde. Reaction R04217. No gene is listed for this step.
4. N-Succinyl-L-glutamate 5-semialdehyde => N-Succinyl-L-glutamate. N-Succinyl-L-glutamate 5-semialdehyde + NAD+ + H2O <=> N-Succinyl-L-glutamate + NADH + H+ (R05049, EC 1.2.1.71). Catalysed by succinylglutamic semialdehyde dehydrogenase: astD (K0I63_02965).
5. N-Succinyl-L-glutamate => L-Glutamate. N-Succinyl-L-glutamate + H2O <=> L-Glutamate + Succinate (R00411, EC 3.5.1.96). Catalysed by succinylglutamate desuccinylase: astE (K0I63_09940).

[GABA biosynthesis, prokaryotes, putrescine => GABA (module M00136, partly present)]
1. Putrescine => gamma-L-Glutamylputrescine. Reaction R07414. No gene is listed for this step.
2. gamma-L-Glutamylputrescine => gamma-Glutamyl-gamma-aminobutyraldehyde. gamma-L-Glutamylputrescine + H2O + Oxygen <=> gamma-Glutamyl-gamma-aminobutyraldehyde + Ammonia + Hydrogen peroxide (R07415, EC 1.4.3.-). Catalysed by gamma-glutamylputrescine oxidase: K0I63_04985, K0I63_05025, K0I63_07895.
3. gamma-Glutamyl-gamma-aminobutyraldehyde => 4-(L-gamma-Glutamylamino)butanoate. gamma-Glutamyl-gamma-aminobutyraldehyde + NAD+ + H2O <=> 4-(L-gamma-Glutamylamino)butanoate + NADH + H+ (R07417, EC 1.2.1.99). Catalysed by 4-(gamma-glutamylamino)butanal dehydrogenase: K0I63_04975. Alternatively: gamma-Glutamyl-gamma-aminobutyraldehyde + NADP+ + H2O <=> 4-(L-gamma-Glutamylamino)butanoate + NADPH + H+ (R07418, EC 1.2.1.99). Catalysed by 4-(gamma-glutamylamino)butanal dehydrogenase: K0I63_04975.
4. 4-(L-gamma-Glutamylamino)butanoate => 4-Aminobutanoate. Reaction R07419. No gene is listed for this step.

[Further reactions]
* (S)-1-Pyrroline-5-carboxylate <=> L-Proline. L-Proline + NAD+ <=> (S)-1-Pyrroline-5-carboxylate + NADH + H+ (R01248, EC 1.5.1.2). Catalysed by pyrroline-5-carboxylate reductase: proC.
* L-Ornithine => Putrescine. L-Ornithine <=> Putrescine + CO2 (R00670, EC 4.1.1.17). Catalysed by ornithine decarboxylase: K0I63_17520.
* L-Glutamate 5-semialdehyde => L-Glutamate. L-Glutamate 5-semialdehyde + NAD+ + H2O <=> L-Glutamate + NADH + H+ (R00245, EC 1.2.1.88). Catalysed by RHH-type transcriptional regulator, proline utilization regulon repressor / proline dehydrogenase / delta 1-pyrroline-5-carboxylate dehydrogenase: putA.
* (S)-1-Pyrroline-5-carboxylate => L-Glutamate. (S)-1-Pyrroline-5-carboxylate + NAD+ + 2 H2O <=> L-Glutamate + NADH + H+ (R00707, EC 1.2.1.88). Catalysed by RHH-type transcriptional regulator, proline utilization regulon repressor / proline dehydrogenase / delta 1-pyrroline-5-carboxylate dehydrogenase: putA.
* L-1-Pyrroline-3-hydroxy-5-carboxylate => Hydroxyproline. Hydroxyproline + NAD+ <=> L-1-Pyrroline-3-hydroxy-5-carboxylate + NADH + H+ (R03291, EC 1.5.1.2). Catalysed by pyrroline-5-carboxylate reductase: proC.
* L-1-Pyrroline-3-hydroxy-5-carboxylate => Hydroxyproline. Hydroxyproline + NADP+ <=> L-1-Pyrroline-3-hydroxy-5-carboxylate + NADPH + H+ (R03293, EC 1.5.1.2). Catalysed by pyrroline-5-carboxylate reductase: proC.
* L-4-Hydroxyglutamate semialdehyde => L-erythro-4-Hydroxyglutamate. L-erythro-4-Hydroxyglutamate + NADH + H+ <=> L-4-Hydroxyglutamate semialdehyde + NAD+ + H2O (R05051, EC 1.2.1.88). Catalysed by RHH-type transcriptional regulator, proline utilization regulon repressor / proline dehydrogenase / delta 1-pyrroline-5-carboxylate dehydrogenase: putA.
* L-erythro-4-Hydroxyglutamate => (4R)-4-Hydroxy-2-oxoglutarate. L-erythro-4-Hydroxyglutamate + 2-Oxoglutarate <=> (4R)-4-Hydroxy-2-oxoglutarate + L-Glutamate (R05052, EC 2.6.1.1). Catalysed by aspartate aminotransferase: K0I63_10080.
* L-1-Pyrroline-3-hydroxy-5-carboxylate => L-erythro-4-Hydroxyglutamate. L-1-Pyrroline-3-hydroxy-5-carboxylate + NAD+ + 2 H2O <=> L-erythro-4-Hydroxyglutamate + NADH + H+ (R04444, EC 1.2.1.88). Catalysed by RHH-type transcriptional regulator, proline utilization regulon repressor / proline dehydrogenase / delta 1-pyrroline-5-carboxylate dehydrogenase: putA.
* L-1-Pyrroline-3-hydroxy-5-carboxylate => L-erythro-4-Hydroxyglutamate. L-1-Pyrroline-3-hydroxy-5-carboxylate + NADP+ + 2 H2O <=> L-erythro-4-Hydroxyglutamate + NADPH + H+ (R04445, EC 1.2.1.88). Catalysed by RHH-type transcriptional regulator, proline utilization regulon repressor / proline dehydrogenase / delta 1-pyrroline-5-carboxylate dehydrogenase: putA.
* L-Proline <=> D-Proline (R01255, EC 5.1.1.4). Catalysed by proline racemase: K0I63_12255.
* Peptide => L-Proline. Peptide + H2O <=> L-Proline + Peptide (R00135, EC 3.4.11.5). Catalysed by proline iminopeptidase: K0I63_18325.

[Modules complete in this genome]
* Polyamine biosynthesis, arginine => agmatine => putrescine => spermidine (M00133)
* Proline biosynthesis, glutamate => proline (M00015)
* Proline degradation, proline => glutamate (M00970)
